Type IVB secretion/DNA transfer system in Gilvimarinus DA14

Genome GCF_024204685.1 (Gammaproteobacteria); 1 of 7 orthologous groups present.

- DotG, Type IVB secretion/DNA transfer system protein DotG/IcmE, contains pentapeptide repeats (COG1357): NHM04_RS08990 (WP_254263460.1, 272 aa)
Not found in this genome: DotC (COG6034), DotD (COG6035), DotE (COG6036), DotF (COG6037), DotH (COG6038), DotN (COG6039)
